# RNA processing > pre-mRNA splicing > U12-type-intron-specific minor spliceosome > U11/U12 small nuclear ribonucleoprotein particle (snRNP) > RNA chaperone (U11/U12-31K)

Organism: Chara braunii
Source: MapMan bin assignment (PLAZA 5.0)

Genes assigned to this bin (1):
- CBR_g12926

Identifier: 16.2.4.2.3
Parent bin: RNA processing > pre-mRNA splicing > U12-type-intron-specific minor spliceosome > U11/U12 small nuclear ribonucleoprotein particle (snRNP)
